Retinol metabolism in Nomascus leucogenys

Class: Cofactor metabolism. Proteins placed by automatic annotation (unreviewed entries).

Member: NADP-retinol dehydrogenase (EC 1.1.1.300). Genes: RDH10 (A0A2I3HQ71)
  all-trans-retinol + NADP(+) = all-trans-retinal + NADPH + H(+) [RHEA:25033]
Member: hydroperoxy icosatetraenoate dehydratase (EC 4.2.1.152). Genes: CYP1A1 (A0A2I3GJG2)
  all-trans-retinol + reduced [NADPH--hemoprotein reductase] + O2 = all-trans-retinal + oxidized [NADPH--hemoprotein reductase] + 2 H2O + H(+) [RHEA:42092]
  estrone + reduced [NADPH--hemoprotein reductase] + O2 = 2-hydroxyestrone + oxidized [NADPH--hemoprotein reductase] + H2O + H(+) [RHEA:47208]
  17beta-estradiol + reduced [NADPH--hemoprotein reductase] + O2 = 2-hydroxy-17beta-estradiol + oxidized [NADPH--hemoprotein reductase] + H2O + H(+) [RHEA:47212]
  estrone + reduced [NADPH--hemoprotein reductase] + O2 = 4-hydroxyestrone + oxidized [NADPH--hemoprotein reductase] + H2O + H(+) [RHEA:47292]
  (5Z,8Z,11Z,14Z)-eicosatetraenoate + reduced [NADPH--hemoprotein reductase] + O2 = (14R,15S)-epoxy-(5Z,8Z,11Z)-eicosatrienoate + oxidized [NADPH--hemoprotein reductase] + H2O + H(+) [RHEA:49860]
  (5Z,8Z,11Z,14Z)-eicosatetraenoate + reduced [NADPH--hemoprotein reductase] + O2 = (14S,15R)-epoxy-(5Z,8Z,11Z)-eicosatrienoate + oxidized [NADPH--hemoprotein reductase] + H2O + H(+) [RHEA:49856]
  17beta-estradiol + reduced [NADPH--hemoprotein reductase] + O2 = 4-hydroxy-17beta-estradiol + oxidized [NADPH--hemoprotein reductase] + H2O + H(+) [RHEA:47280]
  (4Z,7Z,10Z,13Z,16Z,19Z)-docosahexaenoate + reduced [NADPH--hemoprotein reductase] + O2 = (19R,20S)-epoxy-(4Z,7Z,10Z,13Z,16Z)-docosapentaenoate + oxidized [NADPH--hemoprotein reductase] + H2O + H(+) [RHEA:52120]
  all-trans-retinal + reduced [NADPH--hemoprotein reductase] + O2 = all-trans-retinoate + oxidized [NADPH--hemoprotein reductase] + H2O + 2 H(+) [RHEA:42088]
  (5S)-hydroperoxy-(6E,8Z,11Z,14Z)-eicosatetraenoate = 5-oxo-(6E,8Z,11Z,14Z)-eicosatetraenoate + H2O [RHEA:48632]
  (12S)-hydroperoxy-(5Z,8Z,10E,14Z)-eicosatetraenoate = 12-oxo-(5Z,8Z,10E,14Z)-eicosatetraenoate + H2O [RHEA:37947]
  (13S)-hydroperoxy-(9Z,11E)-octadecadienoate = 13-oxo-(9Z,11E)-octadecadienoate + H2O [RHEA:48716]
  (15S)-hydroperoxy-(5Z,8Z,11Z,13E)-eicosatetraenoate = 15-oxo-(5Z,8Z,11Z,13E)-eicosatetraenoate + H2O [RHEA:48636]
  (5Z,8Z,11Z,14Z,17Z)-eicosapentaenoate + reduced [NADPH--hemoprotein reductase] + O2 = (17R,18S)-epoxy-(5Z,8Z,11Z,14Z)-eicosatetraenoate + oxidized [NADPH--hemoprotein reductase] + H2O + H(+) [RHEA:39779]
  (5Z,8Z,11Z,14Z)-eicosatetraenoate + reduced [NADPH--hemoprotein reductase] + O2 = 19-hydroxy-(5Z,8Z,11Z,14Z)-eicosatetraenoate + oxidized [NADPH--hemoprotein reductase] + H2O + H(+) [RHEA:39759]
Member: hydroperoxy icosatetraenoate dehydratase (EC 4.2.1.152). Genes: CYP1A1 (G1RWW8)
  all-trans-retinol + reduced [NADPH--hemoprotein reductase] + O2 = all-trans-retinal + oxidized [NADPH--hemoprotein reductase] + 2 H2O + H(+) [RHEA:42092]
  estrone + reduced [NADPH--hemoprotein reductase] + O2 = 2-hydroxyestrone + oxidized [NADPH--hemoprotein reductase] + H2O + H(+) [RHEA:47208]
  17beta-estradiol + reduced [NADPH--hemoprotein reductase] + O2 = 2-hydroxy-17beta-estradiol + oxidized [NADPH--hemoprotein reductase] + H2O + H(+) [RHEA:47212]
  estrone + reduced [NADPH--hemoprotein reductase] + O2 = 4-hydroxyestrone + oxidized [NADPH--hemoprotein reductase] + H2O + H(+) [RHEA:47292]
  (4Z,7Z,10Z,13Z,16Z,19Z)-docosahexaenoate + reduced [NADPH--hemoprotein reductase] + O2 = (19R,20S)-epoxy-(4Z,7Z,10Z,13Z,16Z)-docosapentaenoate + oxidized [NADPH--hemoprotein reductase] + H2O + H(+) [RHEA:52120]
  (5Z,8Z,11Z,14Z)-eicosatetraenoate + reduced [NADPH--hemoprotein reductase] + O2 = (14S,15R)-epoxy-(5Z,8Z,11Z)-eicosatrienoate + oxidized [NADPH--hemoprotein reductase] + H2O + H(+) [RHEA:49856]
  17beta-estradiol + reduced [NADPH--hemoprotein reductase] + O2 = 4-hydroxy-17beta-estradiol + oxidized [NADPH--hemoprotein reductase] + H2O + H(+) [RHEA:47280]
  (5Z,8Z,11Z,14Z)-eicosatetraenoate + reduced [NADPH--hemoprotein reductase] + O2 = (14R,15S)-epoxy-(5Z,8Z,11Z)-eicosatrienoate + oxidized [NADPH--hemoprotein reductase] + H2O + H(+) [RHEA:49860]
  all-trans-retinal + reduced [NADPH--hemoprotein reductase] + O2 = all-trans-retinoate + oxidized [NADPH--hemoprotein reductase] + H2O + 2 H(+) [RHEA:42088]
  (13S)-hydroperoxy-(9Z,11E)-octadecadienoate = 13-oxo-(9Z,11E)-octadecadienoate + H2O [RHEA:48716]
  (5S)-hydroperoxy-(6E,8Z,11Z,14Z)-eicosatetraenoate = 5-oxo-(6E,8Z,11Z,14Z)-eicosatetraenoate + H2O [RHEA:48632]
  (12S)-hydroperoxy-(5Z,8Z,10E,14Z)-eicosatetraenoate = 12-oxo-(5Z,8Z,10E,14Z)-eicosatetraenoate + H2O [RHEA:37947]
  (15S)-hydroperoxy-(5Z,8Z,11Z,13E)-eicosatetraenoate = 15-oxo-(5Z,8Z,11Z,13E)-eicosatetraenoate + H2O [RHEA:48636]
  (5Z,8Z,11Z,14Z,17Z)-eicosapentaenoate + reduced [NADPH--hemoprotein reductase] + O2 = (17R,18S)-epoxy-(5Z,8Z,11Z,14Z)-eicosatetraenoate + oxidized [NADPH--hemoprotein reductase] + H2O + H(+) [RHEA:39779]
  (5Z,8Z,11Z,14Z)-eicosatetraenoate + reduced [NADPH--hemoprotein reductase] + O2 = 19-hydroxy-(5Z,8Z,11Z,14Z)-eicosatetraenoate + oxidized [NADPH--hemoprotein reductase] + H2O + H(+) [RHEA:39759]
Member: hydroperoxy icosatetraenoate dehydratase (EC 4.2.1.152). Genes: CYP1A2 (G1RWZ0)
  all-trans-retinol + reduced [NADPH--hemoprotein reductase] + O2 = all-trans-retinal + oxidized [NADPH--hemoprotein reductase] + 2 H2O + H(+) [RHEA:42092]
  estrone + reduced [NADPH--hemoprotein reductase] + O2 = 4-hydroxyestrone + oxidized [NADPH--hemoprotein reductase] + H2O + H(+) [RHEA:47292]
  estrone + reduced [NADPH--hemoprotein reductase] + O2 = 2-hydroxyestrone + oxidized [NADPH--hemoprotein reductase] + H2O + H(+) [RHEA:47208]
  17beta-estradiol + reduced [NADPH--hemoprotein reductase] + O2 = 2-hydroxy-17beta-estradiol + oxidized [NADPH--hemoprotein reductase] + H2O + H(+) [RHEA:47212]
  (5Z,8Z,11Z,14Z)-eicosatetraenoate + reduced [NADPH--hemoprotein reductase] + O2 = (14S,15R)-epoxy-(5Z,8Z,11Z)-eicosatrienoate + oxidized [NADPH--hemoprotein reductase] + H2O + H(+) [RHEA:49856]
  (5Z,8Z,11Z,14Z)-eicosatetraenoate + reduced [NADPH--hemoprotein reductase] + O2 = (14R,15S)-epoxy-(5Z,8Z,11Z)-eicosatrienoate + oxidized [NADPH--hemoprotein reductase] + H2O + H(+) [RHEA:49860]
  17beta-estradiol + reduced [NADPH--hemoprotein reductase] + O2 = 4-hydroxy-17beta-estradiol + oxidized [NADPH--hemoprotein reductase] + H2O + H(+) [RHEA:47280]
  (4Z,7Z,10Z,13Z,16Z,19Z)-docosahexaenoate + reduced [NADPH--hemoprotein reductase] + O2 = (19R,20S)-epoxy-(4Z,7Z,10Z,13Z,16Z)-docosapentaenoate + oxidized [NADPH--hemoprotein reductase] + H2O + H(+) [RHEA:52120]
  all-trans-retinal + reduced [NADPH--hemoprotein reductase] + O2 = all-trans-retinoate + oxidized [NADPH--hemoprotein reductase] + H2O + 2 H(+) [RHEA:42088]
  (15S)-hydroperoxy-(5Z,8Z,11Z,13E)-eicosatetraenoate = 15-oxo-(5Z,8Z,11Z,13E)-eicosatetraenoate + H2O [RHEA:48636]
  (13S)-hydroperoxy-(9Z,11E)-octadecadienoate = 13-oxo-(9Z,11E)-octadecadienoate + H2O [RHEA:48716]
  (5S)-hydroperoxy-(6E,8Z,11Z,14Z)-eicosatetraenoate = 5-oxo-(6E,8Z,11Z,14Z)-eicosatetraenoate + H2O [RHEA:48632]
  (12S)-hydroperoxy-(5Z,8Z,10E,14Z)-eicosatetraenoate = 12-oxo-(5Z,8Z,10E,14Z)-eicosatetraenoate + H2O [RHEA:37947]
  (5Z,8Z,11Z,14Z,17Z)-eicosapentaenoate + reduced [NADPH--hemoprotein reductase] + O2 = (17R,18S)-epoxy-(5Z,8Z,11Z,14Z)-eicosatetraenoate + oxidized [NADPH--hemoprotein reductase] + H2O + H(+) [RHEA:39779]
  (5Z,8Z,11Z,14Z)-eicosatetraenoate + reduced [NADPH--hemoprotein reductase] + O2 = 19-hydroxy-(5Z,8Z,11Z,14Z)-eicosatetraenoate + oxidized [NADPH--hemoprotein reductase] + H2O + H(+) [RHEA:39759]
Member: hydroperoxy icosatetraenoate dehydratase (EC 4.2.1.152). Genes: LOC100582268 (A0A2I3G3S5)
  all-trans-retinol + reduced [NADPH--hemoprotein reductase] + O2 = all-trans-retinal + oxidized [NADPH--hemoprotein reductase] + 2 H2O + H(+) [RHEA:42092]
  estrone + reduced [NADPH--hemoprotein reductase] + O2 = 4-hydroxyestrone + oxidized [NADPH--hemoprotein reductase] + H2O + H(+) [RHEA:47292]
  17beta-estradiol + reduced [NADPH--hemoprotein reductase] + O2 = 2-hydroxy-17beta-estradiol + oxidized [NADPH--hemoprotein reductase] + H2O + H(+) [RHEA:47212]
  estrone + reduced [NADPH--hemoprotein reductase] + O2 = 2-hydroxyestrone + oxidized [NADPH--hemoprotein reductase] + H2O + H(+) [RHEA:47208]
  (5Z,8Z,11Z,14Z)-eicosatetraenoate + reduced [NADPH--hemoprotein reductase] + O2 = (14S,15R)-epoxy-(5Z,8Z,11Z)-eicosatrienoate + oxidized [NADPH--hemoprotein reductase] + H2O + H(+) [RHEA:49856]
  (4Z,7Z,10Z,13Z,16Z,19Z)-docosahexaenoate + reduced [NADPH--hemoprotein reductase] + O2 = (19R,20S)-epoxy-(4Z,7Z,10Z,13Z,16Z)-docosapentaenoate + oxidized [NADPH--hemoprotein reductase] + H2O + H(+) [RHEA:52120]
  17beta-estradiol + reduced [NADPH--hemoprotein reductase] + O2 = 4-hydroxy-17beta-estradiol + oxidized [NADPH--hemoprotein reductase] + H2O + H(+) [RHEA:47280]
  (5Z,8Z,11Z,14Z)-eicosatetraenoate + reduced [NADPH--hemoprotein reductase] + O2 = (14R,15S)-epoxy-(5Z,8Z,11Z)-eicosatrienoate + oxidized [NADPH--hemoprotein reductase] + H2O + H(+) [RHEA:49860]
  all-trans-retinal + reduced [NADPH--hemoprotein reductase] + O2 = all-trans-retinoate + oxidized [NADPH--hemoprotein reductase] + H2O + 2 H(+) [RHEA:42088]
  (12S)-hydroperoxy-(5Z,8Z,10E,14Z)-eicosatetraenoate = 12-oxo-(5Z,8Z,10E,14Z)-eicosatetraenoate + H2O [RHEA:37947]
  (5S)-hydroperoxy-(6E,8Z,11Z,14Z)-eicosatetraenoate = 5-oxo-(6E,8Z,11Z,14Z)-eicosatetraenoate + H2O [RHEA:48632]
  (15S)-hydroperoxy-(5Z,8Z,11Z,13E)-eicosatetraenoate = 15-oxo-(5Z,8Z,11Z,13E)-eicosatetraenoate + H2O [RHEA:48636]
  (13S)-hydroperoxy-(9Z,11E)-octadecadienoate = 13-oxo-(9Z,11E)-octadecadienoate + H2O [RHEA:48716]
  (5Z,8Z,11Z,14Z,17Z)-eicosapentaenoate + reduced [NADPH--hemoprotein reductase] + O2 = (17R,18S)-epoxy-(5Z,8Z,11Z,14Z)-eicosatetraenoate + oxidized [NADPH--hemoprotein reductase] + H2O + H(+) [RHEA:39779]
  (5Z,8Z,11Z,14Z)-eicosatetraenoate + reduced [NADPH--hemoprotein reductase] + O2 = 19-hydroxy-(5Z,8Z,11Z,14Z)-eicosatetraenoate + oxidized [NADPH--hemoprotein reductase] + H2O + H(+) [RHEA:39759]
